Lipopolysaccharide biosynthesis in Arcobacter caeni

Class: Bacterial outer membrane biogenesis. Proteins placed by automatic annotation (unreviewed entries).

Member: 3-deoxy-8-phosphooctulonate synthase (EC 2.5.1.55). Genes: B0174_11475 (A0A363CWD9)
  D-arabinose 5-phosphate + phosphoenolpyruvate + H2O = 3-deoxy-alpha-D-manno-2-octulosonate-8-phosphate + phosphate [RHEA:14053]
